Protein pupylation in Serinibacter salmoneus

Class: Protein modification. Proteins placed by automatic annotation (unreviewed entries).

Other members. Genes: pafA (ATL40_1339, A0A2A9D1N7)
